Organism: Falsihalocynthiibacter arcticus PAMC 20958, genome GCF_000812665.2 (Alphaproteobacteria); 4 of 9 orthologous groups of one pathway present.

- PncB, Nicotinate phosphoribosyltransferase (COG1488; EC 6.3.4.21): RC74_RS06525 (WP_039000310.1, 430 aa)
- NadD, Nicotinate mononucleotide adenylyltransferase (COG1057; EC 2.7.7.18): RC74_RS01440 (WP_052275124.1, 200 aa)
- NadE, NAD+ synthase (COG0171; EC 6.3.1.5): RC74_RS01565 (WP_039004463.1, 550 aa)
- PncC, Nicotinamide mononucleotide deamidase (COG1546; EC 3.5.1.42): RC74_RS16860 (WP_039003546.1, 156 aa)
Not found in this genome: NadB (COG0029), NadA (COG0379), NadC (COG0157), NadR (COG1056), NadR3 (COG3172)

Pathway or system: NAD biosynthesis.
